Tricarboxylic acid cycle in Nitrosovibrio tenuis

Class: Carbohydrate metabolism. Proteins placed by automatic annotation (unreviewed entries).

Sub-pathway: isocitrate from oxaloacetate
Step 1 of 2: citrate synthase (unknown stereospecificity) (EC 2.3.3.16); citrate (Si)-synthase (EC 2.3.3.1). Genes: SAMN05216387_103141 (A0A1H7K855)
  oxaloacetate + acetyl-CoA + H2O = citrate + CoA + H(+) [RHEA:16845]
Step 1 of 2: citrate synthase (unknown stereospecificity) (EC 2.3.3.16); citrate (Si)-synthase (EC 2.3.3.1); 2-methylcitrate synthase (EC 2.3.3.5). Genes: SAMN05216387_103150 (A0A1H7KBQ9)
  oxaloacetate + acetyl-CoA + H2O = citrate + CoA + H(+) [RHEA:16845]
  propanoyl-CoA + oxaloacetate + H2O = (2S,3S)-2-methylcitrate + CoA + H(+) [RHEA:23780]
Step 2 of 2: aconitate hydratase (EC 4.2.1.3). Genes: SAMN05216387_103157 (A0A1H7K9S0)
  citrate = D-threo-isocitrate [RHEA:10336]

Sub-pathway: succinate from succinyl-CoA (ligase route)
Step 1 of 1: succinate--CoA ligase (ADP-forming) (EC 6.2.1.5); succinate--CoA ligase (GDP-forming) (EC 6.2.1.4). Genes: sucD (SAMN05216387_103377, A0A1H7KY17), sucC (SAMN05216387_103376, A0A1H7KZS8), sucD (SAMN05216387_11088, A0A1H7Q2V8), sucC (SAMN05216387_11089, A0A1H7Q2Z9)
  succinate + ATP + CoA = succinyl-CoA + ADP + phosphate [RHEA:17661]
  GTP + succinate + CoA = succinyl-CoA + GDP + phosphate [RHEA:22120]

Sub-pathway: fumarate from succinate (eukaryal route)
Step 1 of 1: succinate dehydrogenase (EC 1.3.5.1). Genes: SAMN05216387_103145 (A0A1H7KB46)
  a quinone + succinate = fumarate + a quinol [RHEA:40523]

Sub-pathway: (S)-malate from fumarate
Step 1 of 1: fumarate hydratase (EC 4.2.1.2). Genes: fumC (SAMN05216387_101160, A0A1H7G6Y5)
  (S)-malate = fumarate + H2O [RHEA:12460]

Not placed at a step:
Other members. Genes: SAMN05216387_103146 (A0A1H7KBC6)
